Organism: Panicum hallii ("FIL2")

Inferred computationally, by protein orthology, from the curated rice pathway; names of forms and residue numbers follow that pathway's proteins.

Steps:

Reaction 1: Glutathione-disulfide reductase
Inputs: GSSG + NADPH + H+
Outputs: 2 GSH + NADP+
Compartment: cytosol
Catalyst: Glutathione-disulfide reductase., glutathione-disulfide reductase (NADPH) activity (EC 1.8.1.7)
Where:
  GSSG = glutathione disulfide(2-)
  GSH = glutathionate(1-)
  Glutathione-disulfide reductase. = any of GQ55_1G433000, GQ55_9G604900
Follows, from another pathway: glutathione peroxidase
Leads on, in another pathway, to: glutathione peroxidase

Participating genes (2): GQ55_1G433000, GQ55_9G604900

Pathway: Glutathione redox reactions II
Plant Reactome R-PHA-1119298

Parent pathway: Cofactor biosyntheses